Organism: Zoysia pacifica
Source: PlantRegMap (part 11 of 19)

Genes with the motif in their promoter, continued:
Zpz_sc00064.1.g00330.1.am.mk, Zpz_sc00366.1.g00380.1.sm.mkhc, Zpz_sc01825.1.g00050.1.sm.mk, Zpz_sc00137.1.g00330.1.am.mk, Zpz_sc00451.1.g00110.1.am.mk, Zpz_sc02087.1.g00020.1.am.mk, Zpz_sc00030.1.g01000.1.am.mk, Zpz_sc02977.1.g00070.1.am.mk, Zpz_sc00111.1.g00380.1.am.mk, Zpz_sc00686.1.g00060.1.am.mk, Zpz_sc00188.1.g00390.1.sm.mk, Zpz_sc00040.1.g00670.1.sm.mk, Zpz_sc00220.1.g00310.1.sm.mkhc, Zpz_sc03450.1.g00050.1.am.mk, Zpz_sc00001.1.g03180.1.am.mk, Zpz_sc01102.1.g00030.1.am.mk, Zpz_sc00175.1.g00490.1.am.mk, Zpz_sc02340.1.g00080.1.am.mkhc, Zpz_sc00129.1.g00170.1.am.mkhc, Zpz_sc00876.1.g00130.1.sm.mkhc, Zpz_sc01087.1.g00110.1.sm.mk, Zpz_sc00268.1.g00080.1.sm.mkhc, Zpz_sc01631.1.g00050.1.am.mk, Zpz_sc00327.1.g00190.1.sm.mk, Zpz_sc01429.1.g00180.1.am.mkhc,
Zpz_sc06882.1.g00010.1.sm.mk, Zpz_sc01124.1.g00240.1.sm.mk, Zpz_sc00221.1.g00070.1.am.mk, Zpz_sc00652.1.g00060.1.am.mkhc, Zpz_sc00111.1.g00360.1.sm.mk, Zpz_sc00703.1.g00070.1.sm.mkhc, Zpz_sc00713.1.g00150.1.am.mk, Zpz_sc00592.1.g00330.1.am.mk, Zpz_sc01580.1.g00030.1.am.mk, Zpz_sc00029.1.g00120.1.sm.mkhc, Zpz_sc00403.1.g00250.1.am.mk, Zpz_sc00187.1.g00520.1.am.mk, Zpz_sc00678.1.g00010.1.am.mk, Zpz_sc00021.1.g00020.1.am.mk, Zpz_sc00702.1.g00080.1.am.mk, Zpz_sc00714.1.g00170.1.am.mk, Zpz_sc00134.1.g00650.1.sm.mkhc, Zpz_sc00521.1.g00010.1.am.mk, Zpz_sc00200.1.g00150.1.sm.mk, Zpz_sc00012.1.g00570.1.am.mk, Zpz_sc00973.1.g00010.1.sm.mkhc, Zpz_sc00623.1.g00030.1.am.mk, Zpz_sc00562.1.g00200.1.sm.mk, Zpz_sc05514.1.g00020.1.am.mk, Zpz_sc00851.1.g00090.1.am.mk,
Zpz_sc03554.1.g00040.1.sm.mk, Zpz_sc00315.1.g00460.1.sm.mkhc, Zpz_sc06278.1.g00030.1.sm.mk, Zpz_sc02845.1.g00070.1.am.mkhc, Zpz_sc01556.1.g00120.1.sm.mkhc, Zpz_sc00121.1.g00550.1.es.mkhc, Zpz_sc00202.1.g00050.1.sm.mk, Zpz_sc02506.1.g00130.1.sm.mk, Zpz_sc00351.1.g00070.1.am.mk, Zpz_sc02951.1.g00080.1.am.mk, Zpz_sc00007.1.g01530.1.am.mk, Zpz_sc00274.1.g00010.1.am.mk, Zpz_sc03120.1.g00030.1.am.mk, Zpz_sc00015.1.g00640.1.sm.mkhc, Zpz_sc00407.1.g00220.1.am.mk, Zpz_sc03183.1.g00060.1.sm.mk, Zpz_sc02829.1.g00090.1.am.mk, Zpz_sc01103.1.g00140.1.am.mkhc, Zpz_sc05052.1.g00010.1.am.mk, Zpz_sc00357.1.g00270.1.sm.mkhc, Zpz_sc00301.1.g00430.1.am.mkhc, Zpz_sc00908.1.g00080.1.am.mk, Zpz_sc00858.1.g00120.1.sm.mkhc, Zpz_sc00691.1.g00170.1.am.mk, Zpz_sc00928.1.g00150.1.sm.mkhc,
Zpz_sc00187.1.g00480.1.sm.mk, Zpz_sc01038.1.g00010.1.am.mk, Zpz_sc01090.1.g00020.1.am.mk, Zpz_sc00687.1.g00340.1.sm.mk, Zpz_sc02498.1.g00120.1.am.mk, Zpz_sc00847.1.g00150.1.am.mk, Zpz_sc01335.1.g00020.1.sm.mkhc, Zpz_sc00998.1.g00190.1.am.mk, Zpz_sc06722.1.g00010.1.sm.mkhc, Zpz_sc02173.1.g00150.1.am.mkhc, Zpz_sc00966.1.g00090.1.am.mk, Zpz_sc07141.1.g00010.1.sm.mk, Zpz_sc01224.1.g00090.1.sm.mk, Zpz_sc00068.1.g00200.1.am.mkhc, Zpz_sc01784.1.g00040.1.am.mkhc, Zpz_sc00418.1.g00200.1.am.mkhc, Zpz_sc01255.1.g00010.1.am.mk, Zpz_sc04643.1.g00020.1.sm.mkhc, Zpz_sc00479.1.g00030.1.am.mk, Zpz_sc02183.1.g00080.1.am.mk, Zpz_sc03577.1.g00060.1.am.mk, Zpz_sc01546.1.g00110.1.am.mkhc, Zpz_sc03432.1.g00030.1.am.mk, Zpz_sc02830.1.g00060.1.am.mk, Zpz_sc04248.1.g00010.1.am.mk,
Zpz_sc00001.1.g02500.1.sm.mk, Zpz_sc01934.1.g00010.1.sm.mk, Zpz_sc00033.1.g00220.1.am.mk, Zpz_sc01544.1.g00020.1.am.mk, Zpz_sc00157.1.g00040.1.am.mk, Zpz_sc01096.1.g00040.1.am.mk, Zpz_sc05346.1.g00010.1.am.mk, Zpz_sc02590.1.g00030.1.sm.mkhc, Zpz_sc00292.1.g00160.1.sm.mkhc, Zpz_sc00373.1.g00390.1.am.mk, Zpz_sc00738.1.g00060.1.sm.mkhc, Zpz_sc01727.1.g00100.1.am.mk, Zpz_sc00016.1.g00150.1.sm.mk, Zpz_sc02583.1.g00040.1.am.mk, Zpz_sc03886.1.g00010.1.am.mk, Zpz_sc04147.1.g00010.1.sm.mkhc, Zpz_sc02055.1.g00040.1.sm.mkhc, Zpz_sc00579.1.g00010.1.sm.mk, Zpz_sc00111.1.g00240.1.am.mk, Zpz_sc01422.1.g00160.1.sm.mkhc, Zpz_sc00023.1.g00420.1.am.mk, Zpz_sc01760.1.g00100.1.am.mkhc, Zpz_sc02357.1.g00020.1.am.mk, Zpz_sc01216.1.g00180.1.sm.mkhc, Zpz_sc00243.1.g00090.1.am.mk,
Zpz_sc00265.1.g00150.1.am.mk, Zpz_sc00003.1.g01540.1.sm.mkhc, Zpz_sc00055.1.g00790.1.sm.mkhc, Zpz_sc01807.1.g00160.1.sm.mk, Zpz_sc00017.1.g01370.1.am.mk, Zpz_sc00579.1.g00390.1.am.mk, Zpz_sc04305.1.g00020.1.sm.mk, Zpz_sc00961.1.g00040.1.sm.mkhc, Zpz_sc02549.1.g00070.1.am.mk, Zpz_sc00108.1.g00170.1.sm.mkhc, Zpz_sc00754.1.g00100.1.sm.mk, Zpz_sc01172.1.g00020.1.am.mk, Zpz_sc00029.1.g00950.1.sm.mkhc, Zpz_sc01093.1.g00210.1.am.mk, Zpz_sc03546.1.g00060.1.am.mk, Zpz_sc02818.1.g00040.1.am.mk, Zpz_sc01223.1.g00050.1.am.mk, Zpz_sc00569.1.g00020.1.sm.mkhc, Zpz_sc00590.1.g00130.1.am.mk, Zpz_sc01895.1.g00060.1.am.mk, Zpz_sc00314.1.g00440.1.sm.mkhc, Zpz_sc01523.1.g00100.1.sm.mkhc, Zpz_sc05088.1.g00010.1.sm.mk, Zpz_sc01364.1.g00140.1.sm.mkhc, Zpz_sc00245.1.g00140.1.sm.mkhc,
Zpz_sc00215.1.g00140.1.am.mk, Zpz_sc00258.1.g00240.1.sm.mkhc, Zpz_sc00761.1.g00200.1.am.mk, Zpz_sc02612.1.g00060.1.am.mkhc, Zpz_sc00429.1.g00210.1.am.mk, Zpz_sc01869.1.g00060.1.am.mk, Zpz_sc01702.1.g00090.1.sm.mk, Zpz_sc04056.1.g00010.1.am.mk, Zpz_sc00299.1.g00020.1.am.mkhc, Zpz_sc03925.1.g00050.1.am.mk, Zpz_sc00357.1.g00130.1.sm.mk, Zpz_sc01247.1.g00140.1.sm.mkhc, Zpz_sc02938.1.g00020.1.am.mk, Zpz_sc00339.1.g00190.1.sm.mk, Zpz_sc00048.1.g00060.1.am.mk, Zpz_sc01166.1.g00090.1.sm.mk, Zpz_sc03074.1.g00050.1.sm.mk, Zpz_sc00525.1.g00010.1.am.mk, Zpz_sc02269.1.g00070.1.am.mk, Zpz_sc00918.1.g00100.1.sm.mkhc, Zpz_sc03728.1.g00020.1.sm.mk, Zpz_sc00244.1.g00190.1.am.mk, Zpz_sc00019.1.g00230.1.sm.mkhc, Zpz_sc01808.1.g00110.1.sm.mkhc, Zpz_sc00404.1.g00100.1.am.mk,
Zpz_sc00093.1.g00040.1.am.mk, Zpz_sc00011.1.g00050.1.am.mk, Zpz_sc00991.1.g00090.1.am.mk, Zpz_sc00373.1.g00010.1.sm.mk, Zpz_sc01603.1.g00020.1.sm.mkhc, Zpz_sc02182.1.g00060.1.sm.mk, Zpz_sc01202.1.g00080.1.sm.mk, Zpz_sc00007.1.g01240.1.am.mk, Zpz_sc00043.1.g00370.1.am.mk, Zpz_sc05757.1.g00010.1.am.mk, Zpz_sc01638.1.g00030.1.sm.mkhc, Zpz_sc00612.1.g00020.1.am.mk, Zpz_sc01437.1.g00160.1.sm.mkhc, Zpz_sc00111.1.g00640.1.sm.mkhc, Zpz_sc00119.1.g00550.1.am.mk, Zpz_sc03659.1.g00060.1.sm.mkhc, Zpz_sc01078.1.g00260.1.am.mk, Zpz_sc02465.1.g00130.1.am.mk, Zpz_sc00951.1.g00020.1.am.mkhc, Zpz_sc00017.1.g01410.1.es.mkhc, Zpz_sc00865.1.g00010.1.am.mk, Zpz_sc00042.1.g00160.1.am.mk, Zpz_sc01057.1.g00120.1.sm.mk, Zpz_sc02093.1.g00020.1.sm.mkhc, Zpz_sc00145.1.g00200.1.sm.mkhc,
Zpz_sc02715.1.g00010.1.am.mk, Zpz_sc00207.1.g00140.1.sm.mk, Zpz_sc02839.1.g00050.1.am.mk, Zpz_sc01825.1.g00020.1.sm.mkhc, Zpz_sc00104.1.g00680.1.sm.mkhc, Zpz_sc01072.1.g00160.1.am.mk, Zpz_sc00063.1.g00170.1.am.mkhc, Zpz_sc00726.1.g00040.1.am.mk, Zpz_sc02977.1.g00020.1.sm.mkhc, Zpz_sc04574.1.g00010.1.sm.mkhc, Zpz_sc00859.1.g00170.1.sm.mkhc, Zpz_sc01241.1.g00120.1.am.mk, Zpz_sc05040.1.g00010.1.am.mk, Zpz_sc00707.1.g00270.1.am.mk, Zpz_sc00962.1.g00130.1.am.mk, Zpz_sc00026.1.g00970.1.sm.mkhc, Zpz_sc02319.1.g00070.1.am.mk, Zpz_sc00438.1.g00120.1.am.mk, Zpz_sc03102.1.g00050.1.sm.mk, Zpz_sc00363.1.g00460.1.am.mk, Zpz_sc01334.1.g00090.1.sm.mkhc, Zpz_sc00263.1.g00160.1.sm.mk, Zpz_sc00266.1.g00380.1.sm.mkhc, Zpz_sc00741.1.g00040.1.am.mkhc, Zpz_sc04093.1.g00030.1.am.mk,
Zpz_sc01865.1.g00040.1.sm.mk, Zpz_sc04778.1.g00030.1.am.mkhc, Zpz_sc01516.1.g00270.1.sm.mkhc, Zpz_sc00535.1.g00320.1.am.mkhc, Zpz_sc01125.1.g00130.1.am.mk, Zpz_sc01505.1.g00070.1.es.mkhc, Zpz_sc00021.1.g00040.1.am.mk, Zpz_sc03445.1.g00020.1.sm.mk, Zpz_sc00365.1.g00270.1.sm.mk, Zpz_sc04047.1.g00030.1.am.mk, Zpz_sc00919.1.g00150.1.am.mk, Zpz_sc00018.1.g00660.1.sm.mk, Zpz_sc02542.1.g00040.1.am.mk, Zpz_sc01045.1.g00110.1.am.mkhc, Zpz_sc02860.1.g00010.1.sm.mkhc, Zpz_sc06704.1.g00010.1.am.mk, Zpz_sc02857.1.g00010.1.sm.mkhc, Zpz_sc00043.1.g00330.1.sm.mkhc, Zpz_sc00329.1.g00200.1.am.mk, Zpz_sc00057.1.g00370.1.sm.mkhc, Zpz_sc00264.1.g00310.1.am.mk, Zpz_sc00085.1.g00020.1.am.mk, Zpz_sc00153.1.g00210.1.am.mk, Zpz_sc00485.1.g00300.1.sm.mkhc, Zpz_sc00314.1.g00060.1.am.mk,
Zpz_sc02503.1.g00040.1.sm.mk, Zpz_sc03340.1.g00030.1.sm.mkhc, Zpz_sc00446.1.g00060.1.am.mk, Zpz_sc00206.1.g00080.1.sm.mkhc, Zpz_sc00148.1.g00070.1.sm.mk, Zpz_sc00018.1.g00060.1.sm.mk, Zpz_sc05548.1.g00020.1.am.mkhc, Zpz_sc01302.1.g00030.1.sm.mk, Zpz_sc01054.1.g00060.1.am.mkhc, Zpz_sc00811.1.g00290.1.am.mk, Zpz_sc01005.1.g00120.1.am.mkhc, Zpz_sc00219.1.g00010.1.am.mk, Zpz_sc00171.1.g00220.1.am.mk, Zpz_sc00205.1.g00020.1.sm.mk, Zpz_sc00091.1.g00110.1.sm.mkhc, Zpz_sc01017.1.g00080.1.am.mk, Zpz_sc00374.1.g00270.1.sm.mkhc, Zpz_sc02638.1.g00020.1.sm.mkhc, Zpz_sc00266.1.g00240.1.sm.mkhc, Zpz_sc00540.1.g00110.1.sm.mk, Zpz_sc07288.1.g00010.1.sm.mk, Zpz_sc00103.1.g00090.1.am.mk, Zpz_sc00115.1.g00100.1.am.mkhc, Zpz_sc05534.1.g00010.1.am.mk, Zpz_sc00695.1.g00040.1.am.mk,
Zpz_sc00207.1.g00050.1.sm.mkhc, Zpz_sc02188.1.g00050.1.sm.mkhc, Zpz_sc02510.1.g00120.1.am.mk, Zpz_sc02666.1.g00050.1.am.mk, Zpz_sc01598.1.g00120.1.am.mk, Zpz_sc02010.1.g00090.1.am.mk, Zpz_sc01113.1.g00170.1.sm.mkhc, Zpz_sc01128.1.g00090.1.sm.mkhc, Zpz_sc00080.1.g00110.1.am.mk, Zpz_sc00060.1.g00050.1.sm.mkhc, Zpz_sc00493.1.g00050.1.am.mk, Zpz_sc01092.1.g00060.1.am.mkhc, Zpz_sc01892.1.g00030.1.sm.mk, Zpz_sc00045.1.g00740.1.am.mk, Zpz_sc05822.1.g00010.1.am.mk, Zpz_sc01481.1.g00030.1.am.mkhc, Zpz_sc01065.1.g00130.1.am.mk, Zpz_sc04309.1.g00010.1.am.mk, Zpz_sc00223.1.g00060.1.am.mk, Zpz_sc00936.1.g00080.1.am.mkhc, Zpz_sc00687.1.g00040.1.am.mkhc, Zpz_sc00184.1.g00100.1.am.mk, Zpz_sc02293.1.g00060.1.am.mk, Zpz_sc02705.1.g00050.1.sm.mk, Zpz_sc00077.1.g00850.1.sm.mkhc,
Zpz_sc01733.1.g00030.1.sm.mkhc, Zpz_sc01405.1.g00150.1.am.mkhc, Zpz_sc01952.1.g00100.1.am.mk, Zpz_sc00174.1.g00160.1.am.mkhc, Zpz_sc03770.1.g00010.1.am.mk, Zpz_sc00160.1.g00300.1.am.mk, Zpz_sc00587.1.g00100.1.am.mk, Zpz_sc05062.1.g00010.1.am.mk, Zpz_sc02752.1.g00110.1.sm.mk, Zpz_sc00064.1.g00410.1.sm.mkhc, Zpz_sc00058.1.g00110.1.sm.mkhc, Zpz_sc00890.1.g00170.1.sm.mkhc, Zpz_sc00940.1.g00130.1.am.mkhc, Zpz_sc02788.1.g00050.1.sm.mkhc, Zpz_sc00167.1.g00350.1.sm.mkhc, Zpz_sc00855.1.g00160.1.am.mk, Zpz_sc05668.1.g00020.1.am.mk, Zpz_sc00351.1.g00300.1.am.mk, Zpz_sc05779.1.g00010.1.am.mk, Zpz_sc02469.1.g00080.1.am.mk, Zpz_sc02357.1.g00090.1.am.mk, Zpz_sc00445.1.g00060.1.sm.mk, Zpz_sc01897.1.g00050.1.sm.mk, Zpz_sc00524.1.g00100.1.am.mk, Zpz_sc00627.1.g00150.1.am.mk,
Zpz_sc00013.1.g01200.1.sm.mk, Zpz_sc03402.1.g00100.1.am.mk, Zpz_sc04304.1.g00010.1.am.mk, Zpz_sc00841.1.g00210.1.am.mkhc, Zpz_sc02164.1.g00030.1.am.mk, Zpz_sc01655.1.g00040.1.es.mkhc, Zpz_sc00086.1.g00010.1.am.mk, Zpz_sc00292.1.g00330.1.am.mk, Zpz_sc02302.1.g00010.1.am.mk, Zpz_sc00661.1.g00430.1.am.mk, Zpz_sc00008.1.g00520.1.am.mk, Zpz_sc00002.1.g00330.1.sm.mk, Zpz_sc03037.1.g00010.1.sm.mkhc, Zpz_sc00027.1.g01060.1.sm.mkhc, Zpz_sc00076.1.g00230.1.am.mk, Zpz_sc00322.1.g00210.1.am.mk, Zpz_sc00700.1.g00080.1.am.mk, Zpz_sc00062.1.g00440.1.am.mk, Zpz_sc01092.1.g00070.1.sm.mk, Zpz_sc00200.1.g00390.1.am.mkhc, Zpz_sc00251.1.g00120.1.sm.mk, Zpz_sc00411.1.g00240.1.am.mk, Zpz_sc04878.1.g00010.1.am.mk, Zpz_sc00016.1.g00180.1.am.mkhc, Zpz_sc03570.1.g00020.1.am.mk,
Zpz_sc03893.1.g00010.1.am.mk, Zpz_sc00227.1.g00470.1.am.mk, Zpz_sc05543.1.g00030.1.am.mk, Zpz_sc02570.1.g00030.1.sm.mk, Zpz_sc03587.1.g00060.1.am.mk, Zpz_sc03409.1.g00010.1.am.mk, Zpz_sc00759.1.g00060.1.am.mk, Zpz_sc00890.1.g00070.1.sm.mkhc, Zpz_sc00164.1.g00380.1.am.mk, Zpz_sc00659.1.g00150.1.sm.mkhc, Zpz_sc01535.1.g00060.1.am.mk, Zpz_sc00628.1.g00250.1.sm.mkhc, Zpz_sc00031.1.g00900.1.sm.mkhc, Zpz_sc02362.1.g00050.1.sm.mkhc, Zpz_sc01634.1.g00030.1.am.mk, Zpz_sc02677.1.g00060.1.sm.mkhc, Zpz_sc02353.1.g00040.1.am.mk, Zpz_sc01608.1.g00230.1.am.mk, Zpz_sc00858.1.g00170.1.am.mk, Zpz_sc01577.1.g00080.1.am.mk, Zpz_sc01536.1.g00090.1.sm.mk, Zpz_sc05109.1.g00010.1.am.mk, Zpz_sc02220.1.g00060.1.am.mkhc, Zpz_sc00160.1.g00450.1.am.mk, Zpz_sc01184.1.g00030.1.am.mk,
Zpz_sc00166.1.g00370.1.am.mk, Zpz_sc02119.1.g00050.1.sm.mkhc, Zpz_sc01540.1.g00120.1.sm.mk, Zpz_sc05198.1.g00010.1.sm.mkhc, Zpz_sc00031.1.g00890.1.am.mk, Zpz_sc04393.1.g00050.1.sm.mkhc, Zpz_sc00164.1.g00220.1.sm.mk, Zpz_sc00152.1.g00290.1.am.mk, Zpz_sc00127.1.g00340.1.am.mk, Zpz_sc00107.1.g00660.1.sm.mk, Zpz_sc00942.1.g00050.1.sm.mkhc, Zpz_sc05451.1.g00010.1.am.mk, Zpz_sc01020.1.g00060.1.sm.mkhc, Zpz_sc01487.1.g00060.1.am.mk, Zpz_sc02153.1.g00100.1.sm.mkhc, Zpz_sc04733.1.g00020.1.am.mk, Zpz_sc00591.1.g00170.1.sm.mkhc, Zpz_sc04914.1.g00020.1.sm.mk, Zpz_sc02178.1.g00040.1.sm.mk, Zpz_sc00261.1.g00180.1.am.mk, Zpz_sc05213.1.g00020.1.sm.mk, Zpz_sc02244.1.g00080.1.sm.mk, Zpz_sc02430.1.g00040.1.sm.mkhc, Zpz_sc01862.1.g00070.1.sm.mkhc, Zpz_sc00799.1.g00020.1.sm.mk,
Zpz_sc00034.1.g00350.1.am.mk, Zpz_sc01581.1.g00090.1.sm.mk, Zpz_sc00521.1.g00380.1.sm.mkhc, Zpz_sc01008.1.g00310.1.sm.mk, Zpz_sc03189.1.g00070.1.am.mk, Zpz_sc00096.1.g00640.1.am.mk, Zpz_sc03028.1.g00070.1.am.mkhc, Zpz_sc02776.1.g00040.1.am.mk, Zpz_sc00293.1.g00230.1.am.mk, Zpz_sc00855.1.g00170.1.sm.mkhc, Zpz_sc01088.1.g00200.1.sm.mk, Zpz_sc01289.1.g00060.1.am.mk, Zpz_sc00015.1.g01070.1.sm.mkhc, Zpz_sc02994.1.g00020.1.am.mk, Zpz_sc00386.1.g00030.1.am.mk, Zpz_sc03148.1.g00050.1.sm.mk, Zpz_sc00007.1.g00050.1.sm.mk, Zpz_sc00017.1.g00880.1.es.mkhc, Zpz_sc00652.1.g00120.1.am.mk, Zpz_sc00435.1.g00010.1.am.mk, Zpz_sc01299.1.g00010.1.am.mk, Zpz_sc08091.1.g00010.1.am.mk, Zpz_sc05457.1.g00010.1.sm.mkhc, Zpz_sc02269.1.g00040.1.sm.mk, Zpz_sc01039.1.g00130.1.am.mk,
Zpz_sc01523.1.g00080.1.am.mk, Zpz_sc00120.1.g00670.1.am.mk, Zpz_sc00689.1.g00020.1.am.mkhc, Zpz_sc00130.1.g00160.1.am.mk, Zpz_sc05752.1.g00010.1.am.mk, Zpz_sc04767.1.g00010.1.am.mk, Zpz_sc00761.1.g00010.1.am.mk, Zpz_sc00892.1.g00190.1.am.mk, Zpz_sc00080.1.g00080.1.am.mk, Zpz_sc00368.1.g00080.1.sm.mkhc, Zpz_sc00707.1.g00200.1.am.mk, Zpz_sc00058.1.g00410.1.sm.mkhc, Zpz_sc01058.1.g00180.1.am.mk, Zpz_sc00477.1.g00040.1.sm.mk, Zpz_sc01280.1.g00160.1.am.mk, Zpz_sc04737.1.g00060.1.sm.mk, Zpz_sc05258.1.g00010.1.am.mk, Zpz_sc00517.1.g00350.1.sm.mk, Zpz_sc08055.1.g00010.1.am.mk, Zpz_sc00768.1.g00140.1.am.mk, Zpz_sc00733.1.g00090.1.am.mk, Zpz_sc00109.1.g00390.1.es.mkhc, Zpz_sc00580.1.g00230.1.sm.mk, Zpz_sc00831.1.g00310.1.sm.mkhc, Zpz_sc00426.1.g00300.1.am.mkhc,
Zpz_sc00283.1.g00160.1.sm.mk, Zpz_sc03475.1.g00040.1.sm.mkhc, Zpz_sc01489.1.g00030.1.am.mk, Zpz_sc01589.1.g00050.1.am.mk, Zpz_sc02804.1.g00050.1.sm.mk, Zpz_sc02601.1.g00030.1.am.mk, Zpz_sc00265.1.g00110.1.am.mkhc, Zpz_sc00308.1.g00090.1.am.mk, Zpz_sc00385.1.g00420.1.sm.mkhc, Zpz_sc00294.1.g00390.1.sm.mkhc, Zpz_sc00007.1.g00710.1.sm.mkhc, Zpz_sc00699.1.g00400.1.am.mk, Zpz_sc00658.1.g00110.1.am.mk, Zpz_sc00001.1.g03060.1.am.mk, Zpz_sc01499.1.g00010.1.am.mk, Zpz_sc00014.1.g00260.1.am.mk, Zpz_sc00967.1.g00070.1.sm.mk, Zpz_sc01575.1.g00030.1.sm.mk, Zpz_sc02431.1.g00140.1.sm.mk, Zpz_sc02465.1.g00060.1.am.mk, Zpz_sc02710.1.g00040.1.am.mk, Zpz_sc02421.1.g00140.1.sm.mkhc, Zpz_sc01594.1.g00090.1.am.mk, Zpz_sc03469.1.g00050.1.am.mk, Zpz_sc00922.1.g00020.1.sm.mkhc,
Zpz_sc02200.1.g00030.1.am.mk, Zpz_sc02155.1.g00060.1.sm.mk, Zpz_sc00451.1.g00120.1.am.mk, Zpz_sc03587.1.g00050.1.sm.mk, Zpz_sc03249.1.g00010.1.am.mk, Zpz_sc00366.1.g00320.1.am.mk, Zpz_sc00698.1.g00090.1.am.mk, Zpz_sc01714.1.g00020.1.sm.mkhc, Zpz_sc02084.1.g00130.1.am.mk, Zpz_sc00004.1.g00120.1.am.mk, Zpz_sc02701.1.g00020.1.am.mk, Zpz_sc01762.1.g00150.1.sm.mk, Zpz_sc01428.1.g00060.1.am.mk, Zpz_sc01254.1.g00060.1.sm.mkhc, Zpz_sc00700.1.g00040.1.am.mk, Zpz_sc02103.1.g00020.1.am.mk, Zpz_sc08143.1.g00010.1.am.mk, Zpz_sc00562.1.g00020.1.am.mk, Zpz_sc00998.1.g00120.1.sm.mkhc, Zpz_sc00244.1.g00130.1.am.mk, Zpz_sc03425.1.g00120.1.am.mk, Zpz_sc00701.1.g00060.1.am.mkhc, Zpz_sc02678.1.g00050.1.sm.mk, Zpz_sc00340.1.g00040.1.am.mkhc, Zpz_sc01280.1.g00120.1.sm.mkhc,
Zpz_sc03126.1.g00050.1.am.mk, Zpz_sc04887.1.g00040.1.sm.mkhc, Zpz_sc01021.1.g00090.1.am.mk, Zpz_sc04778.1.g00020.1.am.mk, Zpz_sc00021.1.g00550.1.sm.mk, Zpz_sc00410.1.g00060.1.am.mk, Zpz_sc01657.1.g00170.1.sm.mkhc, Zpz_sc02113.1.g00060.1.am.mk, Zpz_sc00313.1.g00180.1.sm.mk, Zpz_sc01680.1.g00050.1.am.mk, Zpz_sc01927.1.g00030.1.sm.mkhc, Zpz_sc00422.1.g00370.1.sm.mk, Zpz_sc00096.1.g00460.1.am.mk, Zpz_sc00897.1.g00200.1.sm.mkhc, Zpz_sc01187.1.g00010.1.sm.mk, Zpz_sc00057.1.g00320.1.am.mkhc, Zpz_sc00344.1.g00260.1.am.mkhc, Zpz_sc05056.1.g00010.1.am.mk, Zpz_sc04177.1.g00010.1.am.mk, Zpz_sc02382.1.g00030.1.sm.mkhc, Zpz_sc00025.1.g00390.1.am.mk, Zpz_sc00620.1.g00110.1.sm.mkhc, Zpz_sc00976.1.g00020.1.sm.mkhc, Zpz_sc00445.1.g00410.1.sm.mk, Zpz_sc06497.1.g00010.1.am.mk,
Zpz_sc00651.1.g00130.1.am.mk, Zpz_sc00321.1.g00250.1.am.mk, Zpz_sc00942.1.g00060.1.sm.mk, Zpz_sc00607.1.g00260.1.am.mk, Zpz_sc00856.1.g00240.1.am.mk, Zpz_sc03704.1.g00010.1.am.mkhc, Zpz_sc00785.1.g00190.1.am.mk, Zpz_sc00804.1.g00080.1.am.mk, Zpz_sc00365.1.g00290.1.am.mk, Zpz_sc00396.1.g00020.1.am.mkhc, Zpz_sc00061.1.g00130.1.am.mk, Zpz_sc00053.1.g00550.1.sm.mk, Zpz_sc00180.1.g00360.1.am.mk, Zpz_sc00697.1.g00330.1.am.mk, Zpz_sc03317.1.g00060.1.am.mk, Zpz_sc01381.1.g00210.1.sm.mkhc, Zpz_sc03101.1.g00020.1.sm.mk, Zpz_sc00177.1.g00130.1.am.mk, Zpz_sc02524.1.g00100.1.sm.mkhc, Zpz_sc11681.1.g00010.1.am.mk, Zpz_sc02092.1.g00010.1.am.mk, Zpz_sc04308.1.g00010.1.sm.mk, Zpz_sc00423.1.g00080.1.sm.mk, Zpz_sc00414.1.g00340.1.am.mk, Zpz_sc02799.1.g00020.1.am.mk,
Zpz_sc01356.1.g00050.1.am.mk, Zpz_sc00166.1.g00240.1.sm.mk, Zpz_sc07017.1.g00010.1.am.mk, Zpz_sc00036.1.g00510.1.sm.mk, Zpz_sc03703.1.g00050.1.sm.mkhc, Zpz_sc00970.1.g00150.1.sm.mkhc, Zpz_sc01470.1.g00080.1.sm.mkhc, Zpz_sc00077.1.g00340.1.sm.mkhc, Zpz_sc00121.1.g00510.1.sm.mk, Zpz_sc00108.1.g00530.1.sm.mk, Zpz_sc00565.1.g00370.1.sm.mkhc, Zpz_sc01596.1.g00080.1.sm.mk, Zpz_sc01029.1.g00140.1.sm.mkhc, Zpz_sc00317.1.g00150.1.am.mkhc, Zpz_sc01581.1.g00230.1.sm.mkhc, Zpz_sc03563.1.g00020.1.am.mkhc, Zpz_sc01323.1.g00040.1.am.mk, Zpz_sc00316.1.g00350.1.am.mk, Zpz_sc01084.1.g00150.1.sm.mk, Zpz_sc00164.1.g00540.1.am.mk, Zpz_sc11894.1.g00010.1.am.mk, Zpz_sc00180.1.g00500.1.sm.mk, Zpz_sc00267.1.g00050.1.am.mk, Zpz_sc01127.1.g00080.1.sm.mk, Zpz_sc01703.1.g00130.1.sm.mk,
Zpz_sc03282.1.g00080.1.sm.mk, Zpz_sc03703.1.g00040.1.am.mk, Zpz_sc00985.1.g00100.1.sm.mkhc, Zpz_sc07356.1.g00010.1.sm.mk, Zpz_sc00030.1.g00880.1.am.mk, Zpz_sc03985.1.g00010.1.am.mk, Zpz_sc00350.1.g00210.1.am.mkhc, Zpz_sc04550.1.g00010.1.sm.mkhc, Zpz_sc00948.1.g00050.1.sm.mkhc, Zpz_sc03171.1.g00030.1.am.mk, Zpz_sc02702.1.g00060.1.sm.mk, Zpz_sc01659.1.g00090.1.am.mk, Zpz_sc00332.1.g00090.1.am.mk, Zpz_sc00645.1.g00350.1.am.mk, Zpz_sc01797.1.g00090.1.am.mk, Zpz_sc00585.1.g00180.1.am.mk, Zpz_sc00223.1.g00190.1.am.mkhc, Zpz_sc03515.1.g00020.1.am.mkhc, Zpz_sc02897.1.g00060.1.sm.mk, Zpz_sc01710.1.g00090.1.sm.mk, Zpz_sc00534.1.g00220.1.am.mk, Zpz_sc04249.1.g00030.1.am.mkhc, Zpz_sc03959.1.g00020.1.am.mk, Zpz_sc00661.1.g00170.1.am.mk, Zpz_sc00682.1.g00100.1.sm.mk,
Zpz_sc02056.1.g00070.1.am.mk, Zpz_sc00888.1.g00080.1.sm.mk, Zpz_sc02864.1.g00070.1.sm.mkhc, Zpz_sc00365.1.g00260.1.sm.mk, Zpz_sc00327.1.g00170.1.am.mk, Zpz_sc01296.1.g00170.1.sm.mk, Zpz_sc00796.1.g00240.1.am.mk, Zpz_sc00855.1.g00010.1.am.mk, Zpz_sc00017.1.g00480.1.am.mk, Zpz_sc00501.1.g00040.1.am.mk, Zpz_sc00520.1.g00080.1.am.mk, Zpz_sc01721.1.g00030.1.am.mk, Zpz_sc00014.1.g00140.1.am.mk, Zpz_sc00673.1.g00080.1.am.mk, Zpz_sc00323.1.g00130.1.am.mkhc, Zpz_sc01230.1.g00110.1.es.mkhc, Zpz_sc00198.1.g00020.1.sm.mk, Zpz_sc04792.1.g00010.1.am.mk, Zpz_sc02468.1.g00060.1.sm.mkhc, Zpz_sc00316.1.g00340.1.am.mk, Zpz_sc00221.1.g00220.1.am.mkhc, Zpz_sc02265.1.g00050.1.am.mk, Zpz_sc00015.1.g00930.1.am.mk, Zpz_sc02060.1.g00110.1.sm.mkhc, Zpz_sc00332.1.g00220.1.sm.mkhc,
Zpz_sc00016.1.g00560.1.am.mk, Zpz_sc01127.1.g00130.1.am.mk, Zpz_sc00303.1.g00170.1.am.mk, Zpz_sc00529.1.g00410.1.am.mkhc, Zpz_sc00254.1.g00360.1.sm.mk, Zpz_sc00016.1.g01150.1.sm.mkhc, Zpz_sc00054.1.g00030.1.am.mk, Zpz_sc01420.1.g00140.1.sm.mk, Zpz_sc03140.1.g00020.1.sm.mkhc, Zpz_sc00238.1.g00220.1.am.mkhc, Zpz_sc06510.1.g00010.1.am.mkhc, Zpz_sc05872.1.g00010.1.am.mk, Zpz_sc02146.1.g00070.1.am.mkhc, Zpz_sc02232.1.g00010.1.am.mk, Zpz_sc00368.1.g00230.1.am.mk, Zpz_sc00165.1.g00330.1.am.mk, Zpz_sc01732.1.g00050.1.am.mk, Zpz_sc00310.1.g00100.1.sm.mk, Zpz_sc01691.1.g00120.1.sm.mk, Zpz_sc01338.1.g00020.1.am.mkhc, Zpz_sc00482.1.g00130.1.am.mk, Zpz_sc01305.1.g00010.1.sm.mk, Zpz_sc00399.1.g00150.1.am.mk, Zpz_sc02827.1.g00030.1.am.mk, Zpz_sc00769.1.g00140.1.sm.mkhc,
Zpz_sc00031.1.g01180.1.am.mk, Zpz_sc00311.1.g00480.1.am.mk, Zpz_sc00580.1.g00150.1.sm.mk, Zpz_sc01088.1.g00040.1.am.mk, Zpz_sc01536.1.g00070.1.am.mk, Zpz_sc00193.1.g00080.1.am.mk, Zpz_sc03361.1.g00060.1.am.mk, Zpz_sc03512.1.g00010.1.sm.mk, Zpz_sc00213.1.g00110.1.sm.mkhc, Zpz_sc01977.1.g00130.1.am.mk, Zpz_sc01743.1.g00050.1.am.mk, Zpz_sc01185.1.g00070.1.sm.mkhc, Zpz_sc04667.1.g00050.1.am.mkhc, Zpz_sc00076.1.g00130.1.sm.mk, Zpz_sc00002.1.g00170.1.sm.mkhc, Zpz_sc00013.1.g01380.1.am.mk, Zpz_sc00206.1.g00390.1.am.mk, Zpz_sc00214.1.g00150.1.sm.mkhc, Zpz_sc05922.1.g00020.1.am.mk, Zpz_sc03066.1.g00060.1.sm.mkhc, Zpz_sc03036.1.g00020.1.sm.mk, Zpz_sc03568.1.g00010.1.am.mk, Zpz_sc04263.1.g00010.1.am.mk, Zpz_sc01471.1.g00060.1.am.mk, Zpz_sc00223.1.g00120.1.sm.mkhc,
Zpz_sc01956.1.g00030.1.am.mk, Zpz_sc01927.1.g00080.1.am.mkhc, Zpz_sc01844.1.g00040.1.am.mkhc, Zpz_sc00768.1.g00150.1.am.mk, Zpz_sc01577.1.g00100.1.am.mk, Zpz_sc00458.1.g00050.1.am.mk, Zpz_sc02843.1.g00070.1.sm.mk, Zpz_sc00624.1.g00120.1.sm.mk, Zpz_sc00858.1.g00020.1.sm.mkhc, Zpz_sc01118.1.g00040.1.sm.mk, Zpz_sc03402.1.g00020.1.am.mkhc, Zpz_sc01824.1.g00100.1.sm.mkhc, Zpz_sc00044.1.g00220.1.sm.mk, Zpz_sc03054.1.g00020.1.am.mk, Zpz_sc05157.1.g00020.1.sm.mkhc, Zpz_sc07454.1.g00010.1.am.mk, Zpz_sc07770.1.g00010.1.sm.mk, Zpz_sc01982.1.g00060.1.am.mk, Zpz_sc03781.1.g00070.1.am.mk, Zpz_sc00236.1.g00250.1.am.mk, Zpz_sc03467.1.g00020.1.sm.mkhc, Zpz_sc05906.1.g00010.1.am.mk, Zpz_sc02797.1.g00030.1.sm.mk, Zpz_sc02410.1.g00070.1.am.mk, Zpz_sc01266.1.g00050.1.am.mk,
Zpz_sc02781.1.g00030.1.sm.mk, Zpz_sc00035.1.g00150.1.sm.mk, Zpz_sc04085.1.g00020.1.am.mk, Zpz_sc02259.1.g00090.1.sm.mkhc, Zpz_sc04018.1.g00030.1.am.mk, Zpz_sc01154.1.g00220.1.am.mk, Zpz_sc00907.1.g00230.1.sm.mk, Zpz_sc00796.1.g00230.1.am.mk, Zpz_sc01211.1.g00060.1.am.mk, Zpz_sc00418.1.g00110.1.sm.mkhc, Zpz_sc00330.1.g00250.1.am.mk, Zpz_sc01727.1.g00050.1.sm.mk, Zpz_sc00028.1.g00370.1.am.mk, Zpz_sc00853.1.g00140.1.sm.mk, Zpz_sc02753.1.g00030.1.am.mk, Zpz_sc02459.1.g00090.1.am.mk, Zpz_sc03872.1.g00010.1.am.mk, Zpz_sc01160.1.g00070.1.am.mkhc, Zpz_sc00552.1.g00120.1.am.mkhc, Zpz_sc00776.1.g00010.1.sm.mk, Zpz_sc02078.1.g00050.1.sm.mk, Zpz_sc00591.1.g00100.1.am.mk, Zpz_sc00090.1.g00670.1.sm.mkhc, Zpz_sc04026.1.g00050.1.sm.mkhc, Zpz_sc00608.1.g00010.1.am.mk,
Zpz_sc03915.1.g00010.1.am.mk, Zpz_sc02679.1.g00110.1.am.mk, Zpz_sc01659.1.g00040.1.am.mk, Zpz_sc02076.1.g00050.1.am.mk, Zpz_sc00091.1.g00210.1.sm.mkhc, Zpz_sc00299.1.g00070.1.am.mk, Zpz_sc00138.1.g00140.1.am.mk, Zpz_sc02214.1.g00020.1.sm.mk, Zpz_sc00510.1.g00230.1.am.mkhc, Zpz_sc01392.1.g00030.1.sm.mkhc, Zpz_sc01889.1.g00080.1.am.mk, Zpz_sc00433.1.g00210.1.am.mk, Zpz_sc01623.1.g00090.1.am.mk, Zpz_sc01470.1.g00140.1.am.mk, Zpz_sc00409.1.g00100.1.am.mk, Zpz_sc00389.1.g00290.1.am.mk, Zpz_sc00315.1.g00270.1.sm.mkhc, Zpz_sc02476.1.g00030.1.am.mk, Zpz_sc00948.1.g00090.1.sm.mkhc, Zpz_sc00311.1.g00300.1.am.mk, Zpz_sc00501.1.g00210.1.am.mkhc, Zpz_sc00056.1.g00320.1.es.mkhc, Zpz_sc00509.1.g00260.1.sm.mkhc, Zpz_sc02237.1.g00030.1.am.mk, Zpz_sc00632.1.g00040.1.sm.mk,
Zpz_sc00373.1.g00380.1.am.mkhc, Zpz_sc01517.1.g00020.1.am.mkhc, Zpz_sc03301.1.g00010.1.am.mk, Zpz_sc02217.1.g00020.1.am.mk, Zpz_sc01178.1.g00220.1.am.mk, Zpz_sc02299.1.g00020.1.am.mk, Zpz_sc05092.1.g00020.1.sm.mkhc, Zpz_sc05769.1.g00010.1.am.mk, Zpz_sc00955.1.g00090.1.sm.mkhc, Zpz_sc00014.1.g00190.1.am.mk, Zpz_sc00045.1.g00220.1.sm.mkhc, Zpz_sc02391.1.g00040.1.am.mkhc, Zpz_sc01088.1.g00230.1.sm.mk, Zpz_sc03609.1.g00020.1.am.mk, Zpz_sc00046.1.g00860.1.sm.mkhc, Zpz_sc00081.1.g00160.1.am.mk, Zpz_sc01074.1.g00030.1.am.mk, Zpz_sc00037.1.g00130.1.sm.mk, Zpz_sc00201.1.g00010.1.sm.mk, Zpz_sc00689.1.g00030.1.sm.mk, Zpz_sc01919.1.g00060.1.sm.mkhc, Zpz_sc00422.1.g00040.1.am.mk, Zpz_sc04956.1.g00050.1.am.mk, Zpz_sc02928.1.g00040.1.am.mk, Zpz_sc02405.1.g00050.1.sm.mkhc,
Zpz_sc02058.1.g00040.1.sm.mk, Zpz_sc03097.1.g00020.1.sm.mkhc, Zpz_sc01067.1.g00270.1.am.mk, Zpz_sc06065.1.g00010.1.am.mk, Zpz_sc02009.1.g00140.1.sm.mk, Zpz_sc00611.1.g00040.1.am.mk, Zpz_sc00279.1.g00260.1.am.mk, Zpz_sc02759.1.g00050.1.sm.mkhc, Zpz_sc00060.1.g00300.1.am.mk, Zpz_sc05207.1.g00020.1.am.mk, Zpz_sc00595.1.g00040.1.sm.mk, Zpz_sc00069.1.g00030.1.am.mk, Zpz_sc00283.1.g00030.1.am.mk, Zpz_sc00019.1.g00170.1.am.mk, Zpz_sc01552.1.g00030.1.am.mk, Zpz_sc01649.1.g00010.1.sm.mk, Zpz_sc00836.1.g00190.1.am.mk, Zpz_sc01524.1.g00010.1.am.mkhc, Zpz_sc02933.1.g00040.1.sm.mk, Zpz_sc00933.1.g00050.1.sm.mk, Zpz_sc01059.1.g00060.1.am.mk, Zpz_sc01502.1.g00110.1.am.mk, Zpz_sc02414.1.g00100.1.am.mk, Zpz_sc00002.1.g00880.1.am.mk, Zpz_sc01005.1.g00150.1.am.mk,
Zpz_sc00217.1.g00010.1.am.mk, Zpz_sc00090.1.g00140.1.am.mk, Zpz_sc01539.1.g00110.1.sm.mk, Zpz_sc01625.1.g00140.1.am.mkhc, Zpz_sc04833.1.g00010.1.am.mk, Zpz_sc02759.1.g00090.1.sm.mk, Zpz_sc00272.1.g00100.1.am.mk, Zpz_sc00090.1.g00600.1.sm.mk, Zpz_sc01891.1.g00070.1.am.mk, Zpz_sc01087.1.g00240.1.sm.mkhc, Zpz_sc00995.1.g00080.1.am.mk, Zpz_sc00038.1.g00040.1.am.mk, Zpz_sc00201.1.g00230.1.am.mk, Zpz_sc00588.1.g00220.1.sm.mk, Zpz_sc04178.1.g00020.1.am.mk, Zpz_sc00009.1.g00280.1.am.mk, Zpz_sc01277.1.g00030.1.am.mk, Zpz_sc01395.1.g00030.1.am.mk, Zpz_sc00363.1.g00160.1.am.mkhc, Zpz_sc00466.1.g00360.1.am.mkhc, Zpz_sc00481.1.g00080.1.sm.mk, Zpz_sc01153.1.g00030.1.sm.mk, Zpz_sc00266.1.g00320.1.am.mk, Zpz_sc01043.1.g00060.1.sm.mkhc, Zpz_sc01143.1.g00110.1.sm.mk,
Zpz_sc00008.1.g00740.1.sm.mkhc, Zpz_sc04107.1.g00030.1.am.mk, Zpz_sc01051.1.g00140.1.sm.mkhc, Zpz_sc01383.1.g00050.1.am.mk, Zpz_sc00282.1.g00470.1.sm.mkhc, Zpz_sc00953.1.g00020.1.sm.mk, Zpz_sc01179.1.g00060.1.sm.mkhc, Zpz_sc01594.1.g00010.1.am.mk, Zpz_sc02234.1.g00040.1.am.mkhc, Zpz_sc02703.1.g00020.1.am.mk, Zpz_sc04501.1.g00040.1.am.mk, Zpz_sc00244.1.g00390.1.am.mkhc, Zpz_sc00195.1.g00200.1.am.mk, Zpz_sc02833.1.g00010.1.am.mk, Zpz_sc02382.1.g00040.1.am.mk, Zpz_sc00351.1.g00230.1.am.mk, Zpz_sc01704.1.g00090.1.sm.mkhc, Zpz_sc01930.1.g00090.1.sm.mk, Zpz_sc00797.1.g00190.1.am.mk, Zpz_sc00680.1.g00100.1.am.mk, Zpz_sc04410.1.g00050.1.am.mk, Zpz_sc00017.1.g01190.1.am.mk, Zpz_sc00213.1.g00270.1.sm.mk, Zpz_sc00333.1.g00020.1.am.mk, Zpz_sc00036.1.g00300.1.am.mk

Regulon: Zpz_sc03791.1.g00050.1.am.mk targets
